Vesicle trafficking > exocytic trafficking > exocytosis regulation > Exocyst-associated SCD complex > component SCD2
Lolium perenne, MapMan bin assignment (PLAZA 5.0)

Identifier: 22.5.2.1.2
Parent bin: Vesicle trafficking > exocytic trafficking > exocytosis regulation > Exocyst-associated SCD complex

Genes assigned to this bin (2):
- V3.Lp_chr4_0G15794
- V3.Lp_chr3_0G22936
